Organism: Cucumis sativus
Source: CucumberCyc enzyme list, placed on PMN pathways by enzyme name (computationally predicted pathway/genome database)

Reaction steps:
1. a [glycerolipid]-palmitate + dioxygen + 2 reduced ferredoxin [iron-sulfur] cluster + 2 H+ => a [glycerolipid]-(7Z)-hexadecenoate + 2 H2O + 2 oxidized ferredoxin [iron-sulfur] cluster (EC 1.14.19.42)
   enzyme: palmitoyl-lipid 7-desaturase, encoded by Cucsa.338550, Cucsa.096270, Cucsa.096280, Cucsa.096290, Cucsa.388590, Cucsa.388600, Cucsa.096300, Cucsa.096310, Cucsa.096320, Cucsa.096330, Cucsa.096340, Cucsa.096350, Cucsa.399180, Cucsa.036060, Cucsa.036080
2. a [glycerolipid]-(7Z)-hexadecenoate + 2 reduced ferredoxin [iron-sulfur] cluster + dioxygen + 2 H+ => a [glycerolipid]-(7Z,10Z)-hexadecadienoate + 2 oxidized ferredoxin [iron-sulfur] cluster + 2 H2O (EC 1.14.19.23)
   no enzyme is linked to this step in the database
3. a [glycerolipid]-(7Z,10Z)-hexadecadienoate + dioxygen + 2 reduced ferredoxin [iron-sulfur] cluster + 2 H+ => a [glycerolipid]-(7Z,10Z,13Z)-hexadecatrienoate + 2 H2O + 2 oxidized ferredoxin [iron-sulfur] cluster (EC 1.14.19.35)
   enzyme: (7Z,10Z)-hexadecadienoyl-lipid 13-desaturase, encoded by Cucsa.368480

Genes (16): Cucsa.338550, Cucsa.096270, Cucsa.096280, Cucsa.096290, Cucsa.388590, Cucsa.388600, Cucsa.096300, Cucsa.096310, Cucsa.096320, Cucsa.096330, Cucsa.096340, Cucsa.096350, Cucsa.399180, Cucsa.036060, Cucsa.036080, Cucsa.368480

Pathway name: (7Z,10Z,13Z)-hexadecatrienoate biosynthesis

Identifier: PWY-7590
Pathway class: Polyunsaturated Fatty Acid Biosynthesis
Evidence in the reference record: computational

Summary (from the reference record of this pathway):
Plants that accumulate (7Z,10Z,13Z)-hexadeca-7,10,13-trienoate are termed 16:3 plants and include Brassica napus (rape), Spinacia oleracea (spinach), and Arabidopsis thaliana. In these plants, (7Z,10Z,13Z)-hexadeca-7,10,13-trienoate is the second-most-abundant fatty acid after α-linolenate, and can comprise up to 30% of the total fatty acid [PMID 3741384]. This polyunsaturated fatty acid is confined to the sn-2 position of monogalactosyldiacylglycerol (MGDG) and is a functional component of thylakoid membranes. (7Z,10Z,13Z)-Hexadecatrienoate is produced from palmitate which is incorporated into the lipid in a three-step desaturation pathway. The three desaturation reactions are catalyzed sequentially by ADS3, FAD6 [PMID 15377388], and FAD7 [PMID 8226956] or FAD8 [PMID 12232435].
